Organism: Vaccinium macrocarpon
Source: MapMan bin assignment (PLAZA 5.0)

Genes assigned to this bin (3):
- vmacro09544
- vmacro11837
- vmacro12280

MapMan bin: Coenzyme metabolism > chlorophyll metabolism > chlorophyll biosynthesis > protochlorophyllide oxidoreductase (POR) activities > light-dependent POR
Identifier: 7.13.1.4.1
Parent bin: Coenzyme metabolism > chlorophyll metabolism > chlorophyll biosynthesis > protochlorophyllide oxidoreductase (POR) activities
